CTP biosynthesis via salvage pathway in Sporanaerobacter acetigenes DSM 13106

Class: Pyrimidine metabolism. Proteins placed by automatic annotation (unreviewed entries).

Sub-pathway: CTP from cytidine
Step 1 of 3: uridine/cytidine kinase (EC 2.7.1.48). Genes: udk (SAMN02745180_00588, A0A1M5UBM3)
  uridine + ATP = UMP + ADP + H(+) [RHEA:16825]
  cytidine + ATP = CMP + ADP + H(+) [RHEA:24674]
